4-amino-4-deoxy-alpha-L-arabinose undecaprenyl phosphate biosynthesis in Xenorhabdus khoisanae

Class: Glycolipid biosynthesis. Proteins placed by automatic annotation (unreviewed entries).

Sub-pathway: 4-amino-4-deoxy-alpha-L-arabinose undecaprenyl phosphate from UDP-4-deoxy-4-formamido-beta-L-arabinose and undecaprenyl phosphate
Step 1 of 2: undecaprenyl-phosphate 4-deoxy-4-formamido-L-arabinose transferase (EC 2.4.2.53). Genes: arnC (AB204_06910, A0A0J5FUK7)
  UDP-4-deoxy-4-formamido-beta-L-arabinose + di-trans,octa-cis-undecaprenyl phosphate = 4-deoxy-4-formamido-alpha-L-arabinopyranosyl di-trans,octa-cis-undecaprenyl phosphate + UDP [RHEA:27722]
Step 2 of 2: 4-deoxy-4-formamido-L-arabinose-phosphoundecaprenol deformylase (EC 3.5.1.n3). Genes: arnD (AB204_06920, A0A0J5FUA5)
  4-deoxy-4-formamido-alpha-L-arabinopyranosyl di-trans,octa-cis-undecaprenyl phosphate + H2O = 4-amino-4-deoxy-alpha-L-arabinopyranosyl di-trans,octa-cis-undecaprenyl phosphate + formate [RHEA:27734]
